Organism: Chlorocebus sabaeus
Source: Rat Genome Database Pathway Ontology annotations
Evidence codes: ISO sequence orthology

Genes annotated directly (2):
- JAK2 (Janus kinase 2): ISO PMID:12032773
- JAK3 (Janus kinase 3): ISO PMID:12032773

Pathway: altered Jak-Stat signaling pathway
Jak-Stat signaling pathways that deviate from what their normal course should be.
Identifier: PW:0000367
Parent terms: is a Jak-Stat signaling pathway; is a altered tyrosine-specific protein kinase mediated signaling pathway; is a altered signaling pathway pertinent to immunity
